# Chromatin organisation > nucleosome remodeling > SWI/SNF chromatin remodeling complexes > plant-specific components > component DSSP-related

Organism: Marchantia polymorpha
Source: MapMan bin assignment (MapMan store resource 538)

Genes assigned to this bin (1):
- mapoly0105s0004

Identifier: 12.4.1.3.3
Parent bin: Chromatin organisation > nucleosome remodeling > SWI/SNF chromatin remodeling complexes > plant-specific components
